Organism: Lentinula edodes. Proteins placed by automatic annotation (unreviewed entries).

Sub-pathway: 2-dehydro-3-deoxy-D-gluconate from pectin
Step 1 of 5: pectinesterase (EC 3.1.1.11). Genes: LENED_001617 (A0A1Q3DYN9), LENED_001618 (A0A1Q3DZ34), LENED_008379 (A0A1Q3EGZ8)
  [(1->4)-alpha-D-galacturonosyl methyl ester](n) + n H2O = [(1->4)-alpha-D-galacturonosyl](n) + n methanol + n H(+) [RHEA:22380]

Not placed at a step:
Other members. Genes: LENED_004287 (A0A1Q3E5U1)

Pathway: pectin degradation (glycan metabolism) in Lentinula edodes.
